Organism: Olea europaea
Source: MapMan bin assignment (PLAZA 5.0)

Substrate-to-CDC48 bridging factor (1):
Oeu002749.1

MapMan bin: Protein homeostasis > ubiquitin-proteasome system > membrane-associated protein degradation > inner nuclear membrane-associated protein degradation (INMAD)
Identifier: 19.2.4.5
Parent bin: Protein homeostasis > ubiquitin-proteasome system > membrane-associated protein degradation
Child terms with annotated genes: Protein homeostasis > ubiquitin-proteasome system > membrane-associated protein degradation > inner nuclear membrane-associated protein degradation (INMAD) > substrate-to-CDC48 bridging factor (PUX3/4/5) (1)
